7-cyano-7-deazaguanine biosynthesis in Alistipes dispar

Class: Purine metabolism. Proteins placed by automatic annotation (unreviewed entries).

Member: 6-carboxytetrahydropterin synthase (EC 4.1.2.50). Genes: A5CPEGH6_11940 (A0A4Y1X217)
  7,8-dihydroneopterin 3'-triphosphate + H2O = 6-carboxy-5,6,7,8-tetrahydropterin + triphosphate + acetaldehyde + 2 H(+) [RHEA:27966]
Member: 7-carboxy-7-deazaguanine synthase (EC 4.3.99.3). Genes: queE (A5CPEGH6_05390, A0A4Y1WY50)
  6-carboxy-5,6,7,8-tetrahydropterin + H(+) = 7-carboxy-7-carbaguanine + NH4(+) [RHEA:27974]
